fatty acid β-oxidation IV (unsaturated, even number)

Organism: Solanum tuberosum
Source: PotatoCyc table of 20230103 (computationally predicted pathway/genome database)

Reaction steps:
1. a 2,3,4-saturated (3R)-3-hydroxyacyl-CoA <=> a 2,3,4-saturated (3S)-3-hydroxyacyl-CoA (EC 5.1.2.3; OHBUTYRYL-COA-EPIM-RXN)
   no enzyme is linked to this step in the database
2. a 2,3,4-saturated (3R)-3-hydroxyacyl-CoA => a (2E)-2-enoyl-CoA + H2O (EC 4.2.1.119; RXN-7699)
   enzyme: D-specific enoyl-CoA hydratase, encoded by Soltu.DM.06G030390, Soltu.DM.12G005000
3. a (2E,4Z)-2,4-dienoyl-CoA + NADPH + H+ => a (3E)-3-enoyl-CoA + NADP+ (EC 1.3.1.124; RXN-7835)
   no enzyme is linked to this step in the database
4. a (3E)-3-enoyl-CoA <=> a (2E)-2-enoyl-CoA (EC 5.3.3.8; RXN-7836)
   enzyme: enoyl-CoA isomerase, encoded by Soltu.DM.01G021620, Soltu.DM.01G032180, Soltu.DM.05G001520, Soltu.DM.06G000460, Soltu.DM.06G014660, Soltu.DM.06G014670, Soltu.DM.07G007990, Soltu.DM.08G017740, Soltu.DM.08G017770, Soltu.DM.08G017780, Soltu.DM.12G001500, Soltu.DM.12G024190, Soltu.DM.12G025050
5. a (2E)-2-enoyl-CoA + H2O <=> a 2,3,4-saturated (3S)-3-hydroxyacyl-CoA (EC 4.2.1.17; ENOYL-COA-HYDRAT-RXN)
   enzyme: enoyl-CoA hydratase, encoded by Soltu.DM.01G021620, Soltu.DM.01G029360, Soltu.DM.01G032920, Soltu.DM.01G033000, Soltu.DM.01G048410, Soltu.DM.01G048430, Soltu.DM.01G048440, Soltu.DM.01G048460, Soltu.DM.06G000460, Soltu.DM.07G007990, Soltu.DM.07G014430, Soltu.DM.08G009310, Soltu.DM.08G017740, Soltu.DM.08G017770, Soltu.DM.08G017780, Soltu.DM.10G012800, Soltu.DM.12G001500, Soltu.DM.12G024190, Soltu.DM.12G025050
   follows step 2

Genes (25): Soltu.DM.06G030390, Soltu.DM.12G005000, Soltu.DM.01G021620, Soltu.DM.01G032180, Soltu.DM.05G001520, Soltu.DM.06G000460, Soltu.DM.06G014660, Soltu.DM.06G014670, Soltu.DM.07G007990, Soltu.DM.08G017740, Soltu.DM.08G017770, Soltu.DM.08G017780, Soltu.DM.12G001500, Soltu.DM.12G024190, Soltu.DM.12G025050, Soltu.DM.01G029360, Soltu.DM.01G032920, Soltu.DM.01G033000, Soltu.DM.01G048410, Soltu.DM.01G048430, Soltu.DM.01G048440, Soltu.DM.01G048460, Soltu.DM.07G014430, Soltu.DM.08G009310, Soltu.DM.10G012800

Identifier: PWY-5138
Synonyms: fatty acid β-oxidation IV (unsaturated, even number)
Pathway class: Fatty Acid Degradation
Evidence in the reference record: computational

Summary (from the reference record of this pathway):
Some of the most prevalent fatty acids in lipid storage tissues, such as linoleate and α-linolenate, contain cis-double bonds on even-numbered carbons. When such fatty acids are processed by the first enzyme of the core β-oxidation pathway, short-chain acyl-CoA oxidase (see fatty acid β-oxidation II (plant peroxisome)), they are converted into a (2E,4Z)-2,4-dienoyl-CoA. This intermediate cannot proceed directly through the core β-oxidation pathway, and must be processed via either of two alternative routes. In the first route a (2E,4Z)-2,4-dienoyl-CoA enters the so called reductase/isomerase pathway, which involves the enzymes 2,4-dienoyl-CoA reductase and delta-3, delta2-enoyl-CoA isomerase. In this route the dienoyl-CoA is converted to a (2E)-2-enoyl-CoA, which can be processed further by the core β-oxidation pathway. Alternatively, a (2E,4Z)-2,4-dienoyl-CoA can be converted to a (2Z)-2-enoyl-CoA through one more cycle of core beta-oxidation pathway. A cis-2-enoyl-CoA cannot be completely degraded via the core β-oxidation pathway since its hydratation yields a 2,3,4-saturated (3R)-3-hydroxyacyl-CoA which is not a substrate for ENZRXN-12592. Thus, the D-3-hydroxyacyl-CoA enters the so called epimerase pathway that involves converting a 2,3,4-saturated (3R)-3-hydroxyacyl-CoA to a 2,3,4-saturated (3S)-3-hydroxyacyl-CoA by ENZRXN-12606. Alternatively, this conversion can be performed by two stereo-specific enoyl-CoA hydratases. The L-3-hydroxyacyl-CoA then returns to the core β-oxidation pathway for complete degradation. The ENZRXN-12609 and ENZRXN-12606 activities, together with two enzyme activities also found in the core β-oxidation pathway, namely ENZRXN-12601 (2-enoyl-CoA hydratase I) and ENZRXN-12592, are attributed to a single multifunctional protein (MFP). Studies in Cucumis sativus cotyledon suggested the epimerase pathway is much more effective than the reductase/isomerase pathway [PMID 1879422], whereas studies in Arabidopsis thaliana indicated that both pathways have a similar contribution [PMID 11080293].
